Pathway: Novobiocin biosynthesis - Kitasatospora cathayae
KEGG pathway kch00401
Organism: Kitasatospora cathayae (Prokaryotes > Bacteria > Actinomycetota > Kitasatospora)
Derived from the reference map by orthology, which does not show that the pathway is active here.
Only part of this genome's gene assignments is listed here.
Class: Metabolism > Biosynthesis of other secondary metabolites

[Reactions]
* Chlorobiocic acid + dTDP-5-dimethyl-L-lyxose => Novclobiocin 105. Chlorobiocic acid + dTDP-5-dimethyl-L-lyxose <=> Novclobiocin 105 + dTDP (R06773). Catalysed by L-demethylnoviosyl transferase: O1G21_27160.
* Novobiocic acid + dTDP-5-dimethyl-L-lyxose => Demethyldecarbamoylnovobiocin. Novobiocic acid + dTDP-5-dimethyl-L-lyxose <=> Demethyldecarbamoylnovobiocin + dTDP (R06770, EC 2.4.1.302). Catalysed by L-demethylnoviosyl transferase: O1G21_27160.
* Coumermic acid + dTDP-5-dimethyl-L-lyxose => Coumermycin D. Coumermic acid + 2 dTDP-5-dimethyl-L-lyxose + 2 S-Adenosyl-L-methionine <=> Coumermycin D + 2 dTDP + 2 S-Adenosyl-L-homocysteine (R06767). Catalysed by L-demethylnoviosyl transferase: O1G21_27160.
